Toll-like receptor signaling pathway - Sardina pilchardus (sardine)
KEGG pathway spil04620
Organism: Sardina pilchardus (sardine) (Eukaryotes > Animals > Fishes > other Teleostei)
Derived from the reference map by orthology, which does not show that the pathway is active here.
Class: Organismal Systems > Immune system

[Interactions and regulation (reference wiring, genes placed by orthology)]
  tlr1 binds tlr18 group (tlr18, 134061810 [TLR2], 134061811 [TLR2], 134061821 [TLR2], 134066099 [TLR2], 134066417 [TLR2], 134069986 [TLR2], 134076769 [TLR2], 134083237 [TLR2], 134101811 [TLR2]).
  tlr18 group activates rac1a/134076817 [RAC1] and the complex of myd88 + tollip + tirap.
  rac1a/134076817 [RAC1] activates pik3cd group (pik3cd, pik3cb, pik3ca, pik3r2, pik3r1, pik3r3b, zgc:158659, 134058325 [PIK3R1_2_3], 134102423 [PIK3R1_2_3]).
  pik3cd group indirectly activates akt3a group (akt3a, akt1, akt3b, akt2, 134097312 [AKT]).
  akt3a group indirectly activates nfkb1/rela.
  nfkb1/rela induces expression of 134072639 [TNF], il1b/134101127 [IL1B], il12b2 and cxcl19 group (cxcl19, cxcl8a, 134060396 [IL8], 134065961 [IL8]).
  134062102 [TLR6]/134088584 [TLR6] binds tlr18 group.
  myd88 activates fadd and the complex of irak1 + irak4.
  fadd activates casp8 group (casp8, casp20, casp10, 134062512 [CASP8]).
  The complex of irak1 + irak4 activates traf6.
  traf6 activates map3k7 and irf5.
  map3k7 activates ikbkb, map2k6/134076749 [MAP2K6] and map2k4b/map2k4a/map2k7 by phosphorylation.
  ikbkb phosphorylates nfkbiab/nfkbiaa.
  nfkbiab/nfkbiaa inhibits nfkb1/rela.
  map2k4b/map2k4a/map2k7 phosphorylates mapk8a group (mapk8a, mapk8b, mapk9, mapk10, 134068406 [JNK]).
  mapk8a group phosphorylates fosaa group (fosaa, fosab, june, jun, 134097305 [FOS], 134070102 [JUN]).
  fosaa group induces expression of 134072639 [TNF], il1b/134101127 [IL1B], il12b2 and cxcl19 group.
  map2k6/134076749 [MAP2K6] phosphorylates mapk11 group (mapk11, mapk14a, mapk13, zgc:171775, 134092499 [P38], 134094088 [P38]).
  mapk11 group activates fosaa group.
  irf5 induces expression of 134072639 [TNF], il1b/134101127 [IL1B], il12b2, cxcl19 group and 134070545 [IFNA]/134075824 [IFNA].
  The complex of myd88 + tirap activates traf6.
  tab1 binds tab2 and map3k7.
  The complex of ikbkb + 134063768 [IKBKA]/134064202 [IKBKA]/134070103 [IKBKA] + ikbkg activates nfkb1.
  134063598 [TLR4] group (134063598 [TLR4], 134063599 [TLR4], 134063600 [TLR4], 134063727 [TLR4], 134064031 [TLR4]) activates myd88.
  The complex of traf6 + ripk1l activates map3k7.
  ripk1l inhibits traf6.
  map3k8 inhibits nfkb1.
  map3k8 phosphorylates map2k1/map2k2a/134063641 [MAP2K2].
  map2k1/map2k2a/134063641 [MAP2K2] phosphorylates mapk3/mapk1.
  mapk3/mapk1 activates fosaa group.
  tlr9 activates myd88.
  myd88 activates irak1.
  tlr7/tlr8b/134078587 [TLR8] binds myd88.
  traf3 activates tbk1.
  tbk1 activates irf7 and irf3 by phosphorylation.
  irf7 induces expression of 134070545 [IFNA]/134075824 [IFNA].
  irf3 induces expression of cd40.
  irak4 binds traf6.
  irak4 activates irak1 by phosphorylation.
  irak1 activates irf7 by phosphorylation.
  traf6 activates irf7 by phosphorylation.
  134063768 [IKBKA]/134064202 [IKBKA]/134070103 [IKBKA] phosphorylates irf7.
  134070545 [IFNA]/134075824 [IFNA] activates crfb2.
  crfb2 activates jak1/134070408 [JAK1] and tyk2.
  tyk2 activates the complex of stat2 + stat1a/stat1b.
  jak1/134070408 [JAK1] activates the complex of stat2 + stat1a/stat1b.

[Genes]
  zgc:158659 (134059974): phosphatidylinositol-4,5-bisphosphate 3-kinase catalytic subunit alpha/beta/delta [K00922; EC 2.7.1.153]
  pik3cd (134088126): phosphatidylinositol-4,5-bisphosphate 3-kinase catalytic subunit alpha/beta/delta [K00922; EC 2.7.1.153]
  pik3cb (134099082): phosphatidylinositol-4,5-bisphosphate 3-kinase catalytic subunit alpha/beta/delta [K00922; EC 2.7.1.153]
  pik3ca (134101825): phosphatidylinositol-4,5-bisphosphate 3-kinase catalytic subunit alpha/beta/delta [K00922; EC 2.7.1.153]
  ctsk (134082842): cathepsin K [K01371; EC 3.4.22.38]
  134082845: cathepsin K [K01371; EC 3.4.22.38]
  fadd (134064362): FAS-associated death domain protein [K02373]
  nfkb1 (134069362): nuclear factor NF-kappa-B p105 subunit [K02580]
  134058325: phosphoinositide-3-kinase regulatory subunit alpha/beta/delta [K02649]
  pik3r2 (134069403): phosphoinositide-3-kinase regulatory subunit alpha/beta/delta [K02649]
  pik3r1 (134101376): phosphoinositide-3-kinase regulatory subunit alpha/beta/delta [K02649]
  pik3r3b (134101845): phosphoinositide-3-kinase regulatory subunit alpha/beta/delta [K02649]
  134102423: phosphoinositide-3-kinase regulatory subunit alpha/beta/delta [K02649]
  ripk1l (134073854): (RefSeq) receptor-interacting serine/threonine-protein kinase 1 [K02861; EC 2.7.11.1]
  134072639: tumor necrosis factor-like [K03156]
  cd40 (134087511): (RefSeq) tumor necrosis factor receptor superfamily member 5 [K03160]
  traf3 (134067841): TNF receptor-associated factor 3 [K03174]
  traf6 (134093740): TNF receptor-associated factor 6 [K03175; EC 2.3.2.27]
  map2k1 (134093645): (RefSeq) dual specificity mitogen-activated protein kinase kinase 1 [K04368; EC 2.7.12.2]
  134063641: dual specificity mitogen-activated protein kinase kinase 2-like [K04369; EC 2.7.12.2]
  map2k2a (134101865): (RefSeq) dual specificity mitogen-activated protein kinase kinase 2a [K04369; EC 2.7.12.2]
  mapk3 (134070367): (RefSeq) mitogen-activated protein kinase 3 [K04371; EC 2.7.11.24]
  mapk1 (134088672): (RefSeq) mitogen-activated protein kinase 1 [K04371; EC 2.7.11.24]
  fosaa (134068039): proto-oncogene protein c-fos [K04379]
  fosab (134097304): proto-oncogene protein c-fos [K04379]
  134097305: proto-oncogene protein c-fos [K04379]
  rac1a (134070708): Ras-related C3 botulinum toxin substrate 1 [K04392]
  134076817: Ras-related C3 botulinum toxin substrate 1 [K04392]
  casp8 (134062100): caspase 8 [K04398; EC 3.4.22.61]
  casp20 (134062101): caspase 8 [K04398; EC 3.4.22.61]
  134062512: caspase 8 [K04398; EC 3.4.22.61]
  casp10 (134078163): caspase 8 [K04398; EC 3.4.22.61]
  tab1 (134093895): TAK1-binding protein 1 [K04403]
  tab2 (134097580): TAK1-binding protein 2 [K04404]
  map3k8 (134066292): (RefSeq) mitogen-activated protein kinase kinase kinase 8 [K04415; EC 2.7.11.25]
  map3k7 (134098181): (RefSeq) mitogen-activated protein kinase kinase kinase 7 isoform X1 [K04427; EC 2.7.11.25]
  map2k4b (134069811): (RefSeq) dual specificity mitogen-activated protein kinase kinase 4b isoform X1 [K04430; EC 2.7.12.2]
  map2k4a (134076802): (RefSeq) dual specificity mitogen-activated protein kinase kinase 4a isoform X1 [K04430; EC 2.7.12.2]
  map2k7 (134082332): (RefSeq) dual specificity mitogen-activated protein kinase kinase 7 isoform X1 [K04431; EC 2.7.12.2]
  map2k6 (134069816): (RefSeq) dual specificity mitogen-activated protein kinase kinase 6 [K04433; EC 2.7.12.2]
  134076749: dual specificity mitogen-activated protein kinase kinase 6-like [K04433; EC 2.7.12.2]
  mapk8a (134063932): (RefSeq) mitogen-activated protein kinase 8 [K04440; EC 2.7.11.24]
  134068406: mitogen-activated protein kinase 9-like isoform X1 [K04440; EC 2.7.11.24]
  mapk8b (134076321): (RefSeq) mitogen-activated protein kinase 8 isoform X1 [K04440; EC 2.7.11.24]
  mapk9 (134080378): (RefSeq) mitogen-activated protein kinase 9 isoform X1 [K04440; EC 2.7.11.24]
  mapk10 (134100872): (RefSeq) mitogen-activated protein kinase 10 isoform X1 [K04440; EC 2.7.11.24]
  mapk11 (134062539): (RefSeq) mitogen-activated protein kinase 11 [K04441; EC 2.7.11.24]
  mapk14a (134087173): (RefSeq) mitogen-activated protein kinase 14A isoform X1 [K04441; EC 2.7.11.24]
  zgc:171775 (134087551): (RefSeq) STKc_p38 domain-containing protein [K04441; EC 2.7.11.24]
  mapk13 (134087742): (RefSeq) mitogen-activated protein kinase 13 [K04441; EC 2.7.11.24]
  134092499: mitogen-activated protein kinase 14A isoform X1 [K04441; EC 2.7.11.24]
  134094088: mitogen-activated protein kinase 12-like [K04441; EC 2.7.11.24]
  134070102: transcription factor AP-1 [K04448]
  june (134101153): transcription factor AP-1 [K04448]
  jun (134102124): transcription factor AP-1 [K04448]
  akt3a (134063514): (RefSeq) RAC-gamma serine/threonine-protein kinase [K04456; EC 2.7.11.1]
  akt1 (134068169): (RefSeq) RAC-alpha serine/threonine-protein kinase [K04456; EC 2.7.11.1]
  akt3b (134090005): (RefSeq) RAC-gamma serine/threonine-protein kinase isoform X1 [K04456; EC 2.7.11.1]
  134097312: RAC-alpha serine/threonine-protein kinase-like [K04456; EC 2.7.11.1]
  akt2 (134100151): (RefSeq) RAC-beta serine/threonine-protein kinase [K04456; EC 2.7.11.1]
  134063768: inhibitor of nuclear factor kappa-B kinase subunit alpha-like [K04467; EC 2.7.11.10]
  134064202: inhibitor of nuclear factor kappa-B kinase subunit alpha-like [K04467; EC 2.7.11.10]
  134070103: inhibitor of nuclear factor kappa-B kinase subunit alpha-like isoform X1 [K04467; EC 2.7.11.10]
  134101127: interleukin 1 beta [K04519]
  il1b (134101128): interleukin 1 beta [K04519]
  myd88 (134065994): myeloid differentiation primary response protein MyD88 [K04729]
  irak1 (134087702): (RefSeq) interleukin-1 receptor-associated kinase 1 [K04730; EC 2.7.11.1]
  irak4 (134093584): (RefSeq) interleukin-1 receptor-associated kinase 4 [K04733; EC 2.7.11.1]
  nfkbiab (134067433): NF-kappa-B inhibitor alpha [K04734]
  nfkbiaa (134098092): NF-kappa-B inhibitor alpha [K04734]
  rela (134059395): transcription factor p65 [K04735]
  crfb2 (134079207): interferon receptor 2 [K05131]
  tlr1 (134095998): (RefSeq) toll-like receptor 1 [K05398]
  bpifcl (134076373): lipopolysaccharide-binding protein [K05399]
  tlr3 (134068005): (RefSeq) toll-like receptor 3 isoform X1 [K05401]
  tollip (134096047): toll-interacting protein [K05402]
  tirap (134099732): toll-interleukin 1 receptor (TIR) domain-containing adaptor protein [K05403]
  tlr7 (134077817): toll-like receptor 7 [K05404]
  tbk1 (134061934): (RefSeq) serine/threonine-protein kinase TBK1 [K05410; EC 2.7.11.10]
  irf3 (134070294): interferon regulatory factor 3 [K05411]
  134070545: interferon a3-like [K05414]
  134075824: interferon alpha-1/13-like [K05414]
  il12b2 (134093616): interleukin 12B [K05425]
  ikbkb (134089120): (RefSeq) inhibitor of nuclear factor kappa-B kinase subunit beta [K07209; EC 2.7.11.10]
  ikbkg (134087314): (RefSeq) NF-kappa-B essential modulator isoform X1 [K07210]
  irf5 (134062225): interferon regulatory factor 5 [K09446]
  irf7 (134094133): interferon regulatory factor 7 [K09447]
  cxcl19 (134060097): interleukin 8 [K10030]
  134060396: interleukin 8 [K10030]
  cxcl8a (134065951): interleukin 8 [K10030]
  134065961: interleukin 8 [K10030]
  134061810: toll-like receptor 2 type-2 [K10159]
  134061811: toll-like receptor 2 [K10159]
  134061821: toll-like receptor 2 type-2 [K10159]
  134066099: toll-like receptor 2 [K10159]
  134066417: toll-like receptor 2 [K10159]
  134069986: toll-like receptor 2 [K10159]
  134076769: toll-like receptor 2 [K10159]
  134083237: toll-like receptor 2 [K10159]
  tlr18 (134083376): (RefSeq) toll-like receptor 18 [K10159]
  134101811: toll-like receptor 2 [K10159]
  134063598: toll-like receptor 4 [K10160]
  134063599: toll-like receptor 4 [K10160]
  134063600: toll-like receptor 4 [K10160]
  134063727: toll-like receptor 4 [K10160]
  134064031: toll-like receptor 4 [K10160]
  tlr9 (134087870): (RefSeq) toll-like receptor 9 [K10161]
  134062102: toll-like receptor 1 [K10169]
  134088584: toll-like receptor 1 [K10169]
  134078587: toll-like receptor 8 isoform X1 [K10170]
  tlr8b (134100477): (RefSeq) toll-like receptor 8b [K10170]
  134070408: tyrosine-protein kinase JAK1-like [K11217; EC 2.7.10.2]
  jak1 (134102046): (RefSeq) tyrosine-protein kinase JAK1 [K11217; EC 2.7.10.2]
  tyk2 (134077306): (RefSeq) non-receptor tyrosine-protein kinase TYK2 [K11219; EC 2.7.10.2]
  stat1a (134071583): signal transducer and activator of transcription 1 [K11220]
  stat1b (134078537): signal transducer and activator of transcription 1 [K11220]
  stat2 (134092437): signal transducer and activator of transcription 2 [K11221]
